SHC-mediated cascade:FGFR1

Organism: Drosophila melanogaster
Source: Reactome R-DME-5654688

Inferred computationally, by protein orthology, from the curated human pathway; names of forms and residue numbers follow that pathway's proteins.

References, PMID: 9045692, 8264585, 15863030, 7559490, 9480847, 18840094

Part of: Downstream signaling of activated FGFR1

Steps in order:

(1) Activated FGFR1 binds SHC1
Reaction: Activated FGFR1 [plasma membrane] + Shc(156-583) [cytosol] -> Activated FGFR1:SHC1 [plasma membrane]
Where:
  Activated FGFR1 = any of Activated FGFR1b homodimer, Activated FGFR1c homodimer, Activated FGFR1c bound to FGF23:Klotho
  Activated FGFR1b homodimer = complex of p-8Y-FGFR1b dimer, 2 bnl(18-239), HS
  p-8Y-FGFR1b dimer = complex of 2 p-8Y-FGFR1b (btl)
  p-8Y-FGFR1b (btl): with O4'-phospho-L-tyrosine at 463, O4'-phospho-L-tyrosine at 583, O4'-phospho-L-tyrosine at 585, O4'-phospho-L-tyrosine at 653, O4'-phospho-L-tyrosine at 654, O4'-phospho-L-tyrosine at 730, O4'-phospho-L-tyrosine at 766, O4'-phospho-L-tyrosine at 776
  HS = heparan sulfate
  Activated FGFR1c homodimer = complex of 2 bnl(31-206), 2 p-8Y-FGFR1c (btl), HS
  p-8Y-FGFR1c (btl): with O4'-phospho-L-tyrosine at 463, O4'-phospho-L-tyrosine at 583, O4'-phospho-L-tyrosine at 585, O4'-phospho-L-tyrosine at 653, O4'-phospho-L-tyrosine at 654, O4'-phospho-L-tyrosine at 730, O4'-phospho-L-tyrosine at 766, O4'-phospho-L-tyrosine at 776
  Activated FGFR1c bound to FGF23:Klotho = complex of 2 p-8Y-FGFR1c (btl), 2 Klotho bound to FGF23, HS
  Klotho bound to FGF23 = complex of Klotho homodimer, bnl(25-251)
  Klotho homodimer = complex of 2 Klotho
  Klotho = any of Membrane-bound Klotho homodimer, Secreted Klotho homodimer
  Membrane-bound Klotho homodimer = complex of 2 KL-1 (CG9701)
  Secreted Klotho homodimer = complex of 2 KL-2 (CG9701)
  Activated FGFR1:SHC1 = complex of Activated FGFR1, Shc(156-583)
References, PMID: 9045692, 7559490, 9480847, 18840094
Follows, from another pathway: Autocatalytic phosphorylation of FGFR1b (in FGFR1b ligand binding and activation); Autocatalytic phosphorylation of FGFR1c (in FGFR1c ligand binding and activation); Autocatalytic phosphorylation of Klotho-bound FGFR1c (in FGFR1c and Klotho ligand binding and activation)
Followed by: step 2

(2) Activated FGFR1 phosphorylates SHC1
Reaction: 3 ATP [cytosol] + Activated FGFR1:SHC1 [plasma membrane] -> Activated FGFR1:p-SHC1 [plasma membrane] + 3 ADP [cytosol]
Catalysed by: Activated FGFR1:SHC1 [plasma membrane], protein tyrosine kinase activity (EC 2.7.10.2)
Where:
  Activated FGFR1:p-SHC1 = complex of Activated FGFR1, phospho-Shc(156-583) {O4'-phospho-L-tyrosine at 194, O4'-phospho-L-tyrosine at 195, O4'-phospho-L-tyrosine at 272}
References, PMID: 9045692, 8264585, 7559490, 18840094
Followed by: step 3

(3) Activated FGFR1:p-SHC1 binds GRB2:SOS1
Reaction: GRB2-1:SOS1 [cytosol] + Activated FGFR1:p-SHC1 [plasma membrane] -> Activated FGFR1:p-SHC1:GRB2:SOS1 [plasma membrane]
Where:
  GRB2-1:SOS1 = complex of drk(1-217), Sos
  Activated FGFR1:p-SHC1:GRB2:SOS1 = complex of GRB2-1:SOS1, Activated FGFR1:p-SHC1
References, PMID: 9045692, 7559490, 9480847
Followed by: step 4
Leads on, in another pathway, to: RAS GEFs promote RAS nucleotide exchange (in RAF/MAP kinase cascade)

(4) Activated FGFR1:p-SHC1:GRB2:SOS1 activates RAS nucleotide exchange
Reaction: p21 RAS:GDP [plasma membrane] + GTP [cytosol] -> p21 RAS:GTP [plasma membrane] + GDP [cytosol]
Catalysed by: Activated FGFR1:p-SHC1:GRB2:SOS1 [plasma membrane], guanyl-nucleotide exchange factor activity
Where:
  p21 RAS:GDP = complex of mature p21 RAS, GDP
  mature p21 RAS = any of S-Farn-Me-PalmS KRAS4A (Ras85D), S-Farn-Me PalmS NRAS (Ras85D), S-Farn-Me-2xPalmS HRAS (Ras85D), S-Farn-Me KRAS4B (Ras85D)
  S-Farn-Me-PalmS KRAS4A (Ras85D): with S-farnesyl-L-cysteine methyl ester at 186, S-palmitoyl-L-cysteine at 180
  S-Farn-Me PalmS NRAS (Ras85D): with S-farnesyl-L-cysteine methyl ester at 186, S-palmitoyl-L-cysteine at 181
  S-Farn-Me-2xPalmS HRAS (Ras85D): with S-farnesyl-L-cysteine methyl ester at 186, S-palmitoyl-L-cysteine at 181, S-palmitoyl-L-cysteine at 184
  S-Farn-Me KRAS4B (Ras85D): with S-farnesyl-L-cysteine methyl ester at 185
  p21 RAS:GTP = complex of mature p21 RAS, GTP
References, PMID: 8493579

Members (7): CG9701, Ras85D, Shc, Sos, bnl, btl, drk